Glutathione biosynthesis in Marinobacter salinus

Class: Sulfur metabolism. Proteins placed by automatic annotation (unreviewed entries).

Sub-pathway: glutathione from L-cysteine and L-glutamate
Step 1 of 2: glutamate--cysteine ligase (EC 6.3.2.2). Genes: gshA (BKP64_13260, A0A1D9GN34)
  L-cysteine + L-glutamate + ATP = gamma-L-glutamyl-L-cysteine + ADP + phosphate + H(+) [RHEA:13285]
Step 2 of 2: glutathione synthase (EC 6.3.2.3). Genes: gshB (BKP64_16260, A0A1D9GRS8)
  gamma-L-glutamyl-L-cysteine + glycine + ATP = glutathione + ADP + phosphate + H(+) [RHEA:13557]
